MapMan bin: Cellular respiration > oxidative phosphorylation > cytochrome c reductase complex > component QCR10
Species: Solanum lycopersicum
Database: MapMan bin assignment (MapMan store resource 539)
Identifier: 2.4.3.9
Parent bin: Cellular respiration > oxidative phosphorylation > cytochrome c reductase complex

Genes assigned to this bin (1):
- Solyc03g095730
